Organism: Desulforapulum autotrophicum HRM2. Proteins placed by automatic annotation (unreviewed entries).

Member: 3-deoxy-8-phosphooctulonate synthase (EC 2.5.1.55). Genes: kdsA (HRM2_27820, C0QJ59)
  D-arabinose 5-phosphate + phosphoenolpyruvate + H2O = 3-deoxy-alpha-D-manno-2-octulosonate-8-phosphate + phosphate [RHEA:14053]
Member: 3-deoxy-manno-octulosonate cytidylyltransferase (EC 2.7.7.38). Genes: kdsB (HRM2_18260, C0QBR6)
  3-deoxy-alpha-D-manno-oct-2-ulosonate + CTP = CMP-3-deoxy-beta-D-manno-octulosonate + diphosphate [RHEA:23448]

Pathway: lipopolysaccharide biosynthesis (bacterial outer membrane biogenesis) in Desulforapulum autotrophicum HRM2.
